LPS lipid A biosynthesis in Lysobacter defluvii IMMIB APB-9 = DSM 18482

Class: Bacterial outer membrane biogenesis. Proteins placed by automatic annotation (unreviewed entries).

Member: UDP-N-acetylglucosamine diphosphorylase (EC 2.7.7.23); glucosamine-1-phosphate N-acetyltransferase (EC 2.3.1.157). Genes: glmU (N791_07255, A0A0A0M6M1)
  N-acetyl-alpha-D-glucosamine 1-phosphate + UTP + H(+) = UDP-N-acetyl-alpha-D-glucosamine + diphosphate [RHEA:13509]
  alpha-D-glucosamine 1-phosphate + acetyl-CoA = N-acetyl-alpha-D-glucosamine 1-phosphate + CoA + H(+) [RHEA:13725]
Member: UDP-3-O-(3-hydroxymyristoyl)glucosamine N-acyltransferase (EC 2.3.1.191). Genes: lpxD (N791_14265, A0A0A0M527)
  a UDP-3-O-[(3R)-3-hydroxyacyl]-alpha-D-glucosamine + a (3R)-hydroxyacyl-[ACP] = a UDP-2-N,3-O-bis[(3R)-3-hydroxyacyl]-alpha-D-glucosamine + holo-[ACP] + H(+) [RHEA:53836]
